Organism: Thecamonas trahens ATCC 50062. Proteins placed by automatic annotation (unreviewed entries).

Sub-pathway: (S)-allantoin from urate
Step 1 of 3: factor independent urate hydroxylase (EC 1.7.3.3). Genes: AMSG_11408 (A0A0L0DUC7)
  urate + O2 + H2O = 5-hydroxyisourate + H2O2 [RHEA:21368]

Pathway: urate degradation (purine metabolism) in Thecamonas trahens ATCC 50062.
